One subsystem of EMBL GEMs Modestobacter caceresii KNN 45 2b, a genome-scale metabolic model of Modestobacter caceresii KNN 45 2b: 4 reactions and 9 genes.
The model file names no subsystems; reactions are grouped by the subsystem or pathway that their identifiers have in BiGG, VMH, KEGG or MetaCyc, so a group may be only a fragment of its pathway.

1. Isobutyryl-CoA mutase, EC 5.4.99.13
   Butanoyl-CoA ⇌ Isobutyryl-CoA  (cytosol)
   Genes: WP_036334171.1 and WP_036340100.1

2. Inositol 2-dehydrogenase, EC 1.1.1.18
   Myo-Inositol + NAD+ → H+ + NADH + 2-Inosose  (cytosol)
   Genes: WP_036334524.1 or WP_052090812.1

3. 3-oxoacid CoA-transferase (Succinyl-CoA: acetoacetate), EC 2.8.3.5
   Acetoacetate + Succinyl-CoA → Acetoacetyl-CoA + Succinate  (cytosol)
   Genes: WP_036333787.1 and WP_036333789.1

4. Fumarate reductase / succinate dehydrogenase (irreversible) (periplasmic, membrane potential dissipating)
   Menaquinone 8 [cytosol] + Succinate [cytosol] + 2 H+ [periplasm] → Fumarate [cytosol] + 2 H+ [cytosol] + Menaquinol 8 [cytosol]
   Genes: WP_036337414.1 and WP_036337416.1 and WP_081975468.1

Genes: WP_036337414.1, WP_036337416.1, WP_081975468.1, WP_036334171.1, WP_036340100.1, WP_036334524.1, WP_052090812.1, WP_036333787.1, WP_036333789.1

Subsystem: Central Metabolism